Pathway: Penicillin and cephalosporin biosynthesis - Croceicoccus naphthovorans
KEGG pathway cna00311
Organism: Croceicoccus naphthovorans (Prokaryotes > Bacteria > Alphaproteobacteria > Croceicoccus)
The steps and any description are KEGG's general ones. This genome's genes are matched to them by orthology.
Only part of this genome's gene assignments is listed here.
Class: Metabolism > Biosynthesis of other secondary metabolites

[Reactions]
* Penicillin => Penicilloic acid. Penicillin + H2O <=> Penicilloic acid (R06363, EC 3.5.2.6). Catalysed by beta-lactamase class A: AB433_15285, AB433_18795.
